# Chromatin organisation > post-translational histone modification > histone acetylation > NuA4 histone acetyltransferase complex

Organism: Durio zibethinus
Source: MapMan bin assignment (PLAZA 5.0)

Chromatin organisation > post-translational histone modification > histone acetylation > NuA4 histone acetyltransferase complex > Piccolo module (12):
Duzib138G1233, Duzib093G0061, Duzib211G0552, Duzib151G1018, Duzib268G1141, Duzib106G0634, Duzib151G0362, Duzib177G0497, Duzib235G0758, Duzib192G0492, Duzib116G0798, Duzib052G0511

Chromatin organisation > post-translational histone modification > histone acetylation > NuA4 histone acetyltransferase complex > assembly platform (5):
- Duzib133G0258
- Duzib138G1695
- Duzib147G0886
- Duzib187G1438
- Duzib211G0579

Chromatin organisation > post-translational histone modification > histone acetylation > NuA4 histone acetyltransferase complex > TINTIN module (6):
- Duzib093G2105
- Duzib248G0204
- Duzib147G0609
- Duzib251G0730
- Duzib187G1145
- Duzib251G0249

Chromatin organisation > post-translational histone modification > histone acetylation > NuA4 histone acetyltransferase complex > helicase component RVB (4):
- Duzib150G0371
- Duzib170G0593
- Duzib187G1319
- Duzib264G0207

Chromatin organisation > post-translational histone modification > histone acetylation > NuA4 histone acetyltransferase complex > module shared with NuA4/SWR1 complexes (7):
- Duzib211G0108
- Duzib168G1916
- Duzib132G0324
- Duzib150G1369
- Duzib138G1200
- Duzib211G0650
- Duzib264G0856

Identifier: 12.3.1.1
Parent bin: Chromatin organisation > post-translational histone modification > histone acetylation
Child terms with annotated genes: Chromatin organisation > post-translational histone modification > histone acetylation > NuA4 histone acetyltransferase complex > Piccolo module (12); Chromatin organisation > post-translational histone modification > histone acetylation > NuA4 histone acetyltransferase complex > assembly platform (5); Chromatin organisation > post-translational histone modification > histone acetylation > NuA4 histone acetyltransferase complex > TINTIN module (6); Chromatin organisation > post-translational histone modification > histone acetylation > NuA4 histone acetyltransferase complex > helicase component RVB (4); Chromatin organisation > post-translational histone modification > histone acetylation > NuA4 histone acetyltransferase complex > module shared with NuA4/SWR1 complexes (7)
